A KEGG organism pathway
Organism: Methylocella tundrae (Prokaryotes > Bacteria > Alphaproteobacteria > Methylocella)
Projected from a reference pathway through KEGG orthologs, so not all of it need apply to this organism.

Reaction sequence 1 (genes listed for only part of it)
(1) GTP => 2,5-Diamino-6-(5-phospho-D-ribosylamino)pyrimidin-4(3H)-one. GTP + 4 H2O <=> Formate + 2,5-Diamino-6-(5-phospho-D-ribosylamino)pyrimidin-4(3H)-one + 2 Orthophosphate (R00425, EC 3.5.4.25). Catalysed by 3,4-dihydroxy 2-butanone 4-phosphate synthase / GTP cyclohydrolase II: ribBA (MTUNDRAET4_4096).
(2) 2,5-Diamino-6-(5-phospho-D-ribosylamino)pyrimidin-4(3H)-one => 5-Amino-6-(5'-phosphoribosylamino)uracil. 2,5-Diamino-6-(5-phospho-D-ribosylamino)pyrimidin-4(3H)-one + H2O <=> 5-Amino-6-(5'-phosphoribosylamino)uracil + Ammonia (R03459, EC 3.5.4.26). Catalysed by diaminohydroxyphosphoribosylaminopyrimidine deaminase / 5-amino-6-(5-phosphoribosylamino)uracil reductase: ribD (MTUNDRAET4_2020).
(3) 5-Amino-6-(5'-phosphoribosylamino)uracil => 5-Amino-6-(5'-phospho-D-ribitylamino)uracil. 5-Amino-6-(5'-phospho-D-ribitylamino)uracil + NADP+ <=> 5-Amino-6-(5'-phosphoribosylamino)uracil + NADPH + H+ (R03458, EC 1.1.1.193). Catalysed by diaminohydroxyphosphoribosylaminopyrimidine deaminase / 5-amino-6-(5-phosphoribosylamino)uracil reductase: ribD.
(4) 5-Amino-6-(5'-phospho-D-ribitylamino)uracil => 5-Amino-6-(1-D-ribitylamino)uracil. Reaction R07280. No gene is listed for this step.
(5) New starting compound: D-Ribulose 5-phosphate => L-3,4-Dihydroxybutan-2-one 4-phosphate. D-Ribulose 5-phosphate <=> L-3,4-Dihydroxybutan-2-one 4-phosphate + Formate (R07281, EC 4.1.99.12). Catalysed by 3,4-dihydroxy 2-butanone 4-phosphate synthase / GTP cyclohydrolase II: ribBA.
(6) 5-Amino-6-(1-D-ribitylamino)uracil + L-3,4-Dihydroxybutan-2-one 4-phosphate => 6,7-Dimethyl-8-(D-ribityl)lumazine. 5-Amino-6-(1-D-ribitylamino)uracil + L-3,4-Dihydroxybutan-2-one 4-phosphate <=> 6,7-Dimethyl-8-(D-ribityl)lumazine + 2 H2O + Orthophosphate (R04457, EC 2.5.1.78). Catalysed by 6,7-dimethyl-8-ribityllumazine synthase: ribH (MTUNDRAET4_1372).
(7) 6,7-Dimethyl-8-(D-ribityl)lumazine => Riboflavin. 2 6,7-Dimethyl-8-(D-ribityl)lumazine <=> Riboflavin + 5-Amino-6-(1-D-ribitylamino)uracil (R00066, EC 2.5.1.9). Catalysed by riboflavin synthase: ribE (MTUNDRAET4_2019).
(8) Riboflavin => FMN. ATP + Riboflavin <=> ADP + FMN (R00549, EC 2.7.1.26). Catalysed by riboflavin kinase / FMN adenylyltransferase: ribF (MTUNDRAET4_1439).
(9) FMN => FAD. ATP + FMN <=> Diphosphate + FAD (R00161, EC 2.7.7.2). Catalysed by riboflavin kinase / FMN adenylyltransferase: ribF.

Further reactions
- Reduced FMN => Dimethylbenzimidazole. Reduced FMN + Oxygen <=> Dimethylbenzimidazole + D-Erythrose 4-phosphate + H2O (R09083, EC 1.13.11.79). Catalysed by 5,6-dimethylbenzimidazole synthase: MTUNDRAET4_3499.

Compounds on the reference map, across all species
FAD; GTP; FMN; D-Ribulose 5-phosphate; Dimethylallyl diphosphate; Riboflavin; Ribitol; Reduced riboflavin; 5-Amino-6-(5'-phosphoribosylamino)uracil; 2,5-Diamino-6-(5-phospho-D-ribosylamino)pyrimidin-4(3H)-one; FADH2; Prenol; Lumichrome; Reduced FMN; Dimethylbenzimidazole; 6,7-Dimethyl-8-(D-ribityl)lumazine; 5-Amino-6-(5'-phospho-D-ribitylamino)uracil; 5-Amino-6-(1-D-ribitylamino)uracil; 7-Hydroxy-6-methyl-8-ribityllumazine; L-3,4-Dihydroxybutan-2-one 4-phosphate; 2-Amino-5-formylamino-6-(5-phospho-D-ribosylamino)pyrimidin-4(3H)-one; 2,5-Diamino-6-(5-phospho-D-ribitylamino)pyrimidin-4(3H)-one; Dimethylallyl phosphate; Prenylated FMNH2

The pathway described above: Riboflavin metabolism - Methylocella tundrae
KEGG pathway mtun00740
Class: Metabolism > Metabolism of cofactors and vitamins

Related pathways
- Pentose phosphate pathway; Pentose and glucuronate interconversions; Purine metabolism; Porphyrin metabolism; Terpenoid backbone biosynthesis
